Predicted complex ACSBG1-ANKRD50-CIMAP1A-DDX41 and others
Organism: Homo sapiens
Complex Portal accession: CPX-22329

Components:
- ACSBG1 (Long-chain-fatty-acid--CoA ligase ACSBG1, UniProt Q96GR2)
- CIMAP1A (Ciliary microtubule associated protein 1A, UniProt Q96PU9)
- DONSON (Protein downstream neighbor of Son, UniProt Q9NYP3)
- DDX41 (Probable ATP-dependent RNA helicase DDX41, UniProt Q9UJV9)
- ANKRD50 (Ankyrin repeat domain-containing protein 50, UniProt Q9ULJ7)

hu.MAP: huMAP3_13726.1
Evidence: machine learning method evidence used in automatic assertion (ECO:0008004)